# Protein modification > phosphorylation > atypical protein kinase (RIO)

Organism: Chenopodium quinoa
Source: MapMan bin assignment (MapMan store resource 546)

Genes assigned to this bin (5):
- aur62007839-ra
- aur62001702-ra
- aur62028258-ra
- aur62020079-ra
- aur62003032-ra

Identifier: 18.4.21
Parent bin: Protein modification > phosphorylation
